# Non-homologous end-joining - Podospora pseudopauciseta
KEGG pathway ppsp03450
Organism: Podospora pseudopauciseta (Eukaryotes > Fungi > Ascomycetes > Sordariomycetes)
The steps and any description are KEGG's general ones. This genome's genes are matched to them by orthology.
Only part of this genome's gene assignments is listed here.
Class: Genetic Information Processing > Replication and repair

[Genes]
FEN1 (QC763_509590): flap endonuclease-1 [K04799; EC 3.1.-.-]
LIG4 (QC763_706470): DNA ligase 4 [K10777; EC 6.5.1.1]
MRE11 (QC763_611830): double-strand break repair protein MRE11 [K10865]
RAD50 (QC763_101880): DNA repair protein RAD50 [K10866; EC 3.6.-.-]
YKU80 (QC763_709250): ATP-dependent DNA helicase 2 subunit 2 [K10885]
QC763_109870: hypothetical protein [K10981; EC 2.7.7.7]
QC763_202540: uncharacterized protein [K10981; EC 2.7.7.7]
